Organism: Streptomyces himalayensis subsp. aureolus. Proteins placed by automatic annotation (unreviewed entries).

Sub-pathway: cob(II)yrinate a,c-diamide from precorrin-2 (aerobic route)
Step 9 of 10: hydrogenobyrinic acid a,c-diamide synthase (glutamine-hydrolyzing) (EC 6.3.5.9). Genes: cobB (H1V43_00360, A0A7W2CVJ5)
  hydrogenobyrinate + 2 L-glutamine + 2 ATP + 2 H2O = hydrogenobyrinate a,c-diamide + 2 L-glutamate + 2 ADP + 2 phosphate + 2 H(+) [RHEA:12544]

Sub-pathway: adenosylcobalamin from cob(II)yrinate a,c-diamide
Step 2 of 7: corrinoid adenosyltransferase (EC 2.5.1.17). Genes: H1V43_14800 (A0A7W2D0T6)
  2 cob(II)alamin + reduced [electron-transfer flavoprotein] + 2 ATP = 2 adenosylcob(III)alamin + 2 triphosphate + oxidized [electron-transfer flavoprotein] + 3 H(+) [RHEA:28671]
  2 cob(II)yrinate a,c diamide + reduced [electron-transfer flavoprotein] + 2 ATP = 2 adenosylcob(III)yrinate a,c-diamide + 2 triphosphate + oxidized [electron-transfer flavoprotein] + 3 H(+) [RHEA:11528]
Step 5 of 7: adenosylcobinamide-phosphate guanylyltransferase (EC 2.7.7.62); adenosylcobinamide kinase (EC 2.7.1.156). Genes: H1V43_02210 (A0A7W2CWG4)
  adenosylcob(III)inamide phosphate + GTP + H(+) = adenosylcob(III)inamide-GDP + diphosphate [RHEA:22712]
  adenosylcob(III)inamide + GTP = adenosylcob(III)inamide phosphate + GDP + H(+) [RHEA:15765]
  adenosylcob(III)inamide + ATP = adenosylcob(III)inamide phosphate + ADP + H(+) [RHEA:15769]
Step 7 of 7: adenosylcobinamide-GDP ribazoletransferase (EC 2.7.8.26). Genes: cobS (H1V43_02230, A0A7W2CWK1)
  alpha-ribazole + adenosylcob(III)inamide-GDP = adenosylcob(III)alamin + GMP + H(+) [RHEA:16049]
  alpha-ribazole 5'-phosphate + adenosylcob(III)inamide-GDP = adenosylcob(III)alamin 5'-phosphate + GMP + H(+) [RHEA:23560]

Not placed at a step:
Other members. Genes: cobD (H1V43_00335, A0A7W2CVF3), cobQ (H1V43_00340, A0A7W2CVG4), cobJ (H1V43_00380, A0A7W2CVI0), cobI (H1V43_00365, A0A7W2CVI8), cbiE (H1V43_00375, A0A7W2CVS4), cobM (H1V43_00370, A0A7W2CVT3), cbiE (H1V43_13970, A0A7W2D107), H1V43_39560 (A0A7W2D9I5), H1V43_00385 (A0A7W2HDG0)

Pathway: adenosylcobalamin biosynthesis (cofactor biosynthesis) in Streptomyces himalayensis subsp. aureolus.
